Heme A biosynthesis in Mesoflavibacter zeaxanthinifaciens subsp. sabulilitoris

Class: Porphyrin-containing compound metabolism. Proteins placed by automatic annotation (unreviewed entries).

Sub-pathway: heme A from heme O
Step 1 of 1: heme a synthase (EC 1.17.99.9). Genes: ctaA (C7H61_09740, A0A2T1NAU0)
  Fe(II)-heme o + 2 A + H2O = Fe(II)-heme a + 2 AH2 [RHEA:63388]
